Organism: Micromonas commoda
Source: MapMan bin assignment (PLAZA 5.0)

Genes assigned to this bin (2):
- MCO11G851
- MCO12G109

MapMan bin: Coenzyme metabolism > tetrapyrrol biosynthesis > siroheme biosynthesis > uroporphyrinogen III methyltransferase
Identifier: 7.12.3.1
Parent bin: Coenzyme metabolism > tetrapyrrol biosynthesis > siroheme biosynthesis
